Pathway: Mineral absorption - Dasypus novemcinctus (nine-banded armadillo)
KEGG pathway dnm04978
Organism: Dasypus novemcinctus (nine-banded armadillo) (Eukaryotes > Animals > Mammals > other Eutheria)
Derived from the reference map by orthology, which does not show that the pathway is active here.
Class: Organismal Systems > Digestive system

Minerals are one of the five fundamental groups of nutrients needed to sustain life. Of the minerals, calcium plays innumerable roles in our bodies, serving as a main component of bone as well as an intracellular messenger in muscle contraction/relaxation, neural networks, the immune system, and endocrine/exocrine cells. Iron, copper, and other metals are required for redox reactions (as cofactors) and for oxygen transport and binding (in hemoglobin and myoglobin). Many enzymes require specific metal atoms to complete their catalytic functions. Animal tissues need moderate quantities of some elements (Ca, P, K, Na, Mg, S, and Cl) and trace amounts of others (Mn, Fe, I, Co, Cr, Cu, Zn, and Se). The minerals are absorbed by either passive or active transport systems through the intestinal mucosa, often using specialized transport proteins, such as ferritin for Fe3+ and vitamin D-induced protein for calcium.

Interactions and regulation (reference wiring, genes placed by orthology):
- Key: -> activation, -| inhibition, => induced expression, =| repressed expression, --- binding, -+- dissociation, ..> indirect effect, -/- lost interaction, ... state change.
- Calcitriol --- VDR
- VDR => SLC34A1/SLC34A2; 101439113 [TRPV6]; S100G; ATP2B2 group (ATP2B2, ATP2B3, ATP2B4, ATP2B1); SLC8A1/SLC8A2/SLC8A3
- Calcium cation --- S100G
- S100G -+- Calcium cation
- SLC40A1 --- HEPHL1
- Fe3+ --- TF

Genes:
- HMOX1 (101420627): heme oxygenase 1 [K00510; EC 1.14.14.18]
- 101418001: ferritin heavy chain-like [K00522; EC 1.16.3.1]
- FTH1 (101419841): ferritin heavy chain [K00522; EC 1.16.3.1]
- 101428078: ferritin heavy chain-like [K00522; EC 1.16.3.1]
- ATP1A3 (101413464): sodium/potassium-transporting ATPase subunit alpha [K01539; EC 7.2.2.13]
- ATP1A1 (101416281): LOW QUALITY PROTEIN: sodium/potassium-transporting ATPase subunit alpha-1 [K01539; EC 7.2.2.13]
- ATP1A4 (101444307): sodium/potassium-transporting ATPase subunit alpha-4 [K01539; EC 7.2.2.13]
- ATP1A2 (101445509): sodium/potassium-transporting ATPase subunit alpha [K01539; EC 7.2.2.13]
- ATP1B4 (101412342): protein ATP1B4 isoform X1 [K01540]
- ATP1B1 (101412798): sodium/potassium-transporting ATPase subunit beta-1 [K01540]
- ATP1B2 (101415633): sodium/potassium-transporting ATPase subunit beta-2 [K01540]
- ATP1B3 (101438577): sodium/potassium-transporting ATPase subunit beta-3 isoform X1 [K01540]
- 101439113: transient receptor potential cation channel subfamily V member 6 isoform X1 [K04975]
- TRPM6 (101415867): transient receptor potential cation channel subfamily M member 6 isoform X2 [K04981; EC 2.7.11.1]
- TRPM7 (101431060): LOW QUALITY PROTEIN: transient receptor potential cation channel subfamily M member 7 [K04982; EC 2.7.11.1]
- CLCN2 (101431276): chloride channel protein 2 isoform X2 [K05011]
- SLC6A19 (101411794): solute carrier family 6 (neurotransmitter transporter) member 19 [K05334]
- SLC8A1 (101414549): sodium/calcium exchanger 1 [K05849]
- SLC8A2 (101415832): sodium/calcium exchanger 2 [K05849]
- SLC8A3 (101426114): sodium/calcium exchanger 3 [K05849]
- ATP2B2 (101422060): P-type Ca2+ transporter type 2B [K05850; EC 7.2.2.10]
- ATP2B3 (101423833): plasma membrane calcium-transporting ATPase 3 isoform X1 [K05850; EC 7.2.2.10]
- ATP2B4 (101424766): plasma membrane calcium-transporting ATPase 4 isoform X1 [K05850; EC 7.2.2.10]
- ATP2B1 (101447550): plasma membrane calcium-transporting ATPase 1 isoform X1 [K05850; EC 7.2.2.10]
- CYBRD1 (101415840): plasma membrane ascorbate-dependent reductase [K08370; EC 7.2.1.3]
- VDR (101435111): vitamin D3 receptor [K08539]
- SLC9A3 (101416426): LOW QUALITY PROTEIN: sodium/hydrogen exchanger 3 [K12040]
- SLC26A3 (101436434): solute carrier family 26 (chloride anion exchanger), member 3 [K14078]
- SLC5A1 (101410894): LOW QUALITY PROTEIN: sodium/glucose cotransporter 1 [K14158]
- SLC46A1 (101440792): MFS transporter, PCFT/HCP family, solute carrier family 46 (folate transporter), member 1 [K14613]
- SLC34A1 (101432553): solute carrier family 34 (sodium-dependent phosphate cotransporter) [K14683]
- SLC34A2 (101434885): solute carrier family 34 (sodium-dependent phosphate cotransporter) [K14683]
- SLC40A1 (101424398): solute carrier family 40 (iron-regulated transporter), member 1 [K14685]
- SLC31A1 (101420742): solute carrier family 31 (copper transporter), member 1 [K14686]
- SLC30A1 (101435375): solute carrier family 30 (zinc transporter), member 1 [K14688]
- SLC26A9 (101430004): solute carrier family 26 (sulfate anion transporter), member 9 [K14706]
- SLC39A4 (101441702): zinc transporter ZIP4 [K14710]
- S100G (101428721): protein S100-G [K14734]
- HEPHL1 (101431314): hephaestin [K14735; EC 1.16.3.1]
- TF (101414564): serotransferrin [K14736]
- STEAP1 (101419656): metalloreductase STEAP1 isoform X1 [K14737; EC 1.16.1.-]
- STEAP2 (101420096): metalloreductase STEAP2 [K14738; EC 1.16.1.-]
- ATP7B (101416752): P-type Cu+ transporter [K17686; EC 7.2.2.8]
- ATP7A (101434700): P-type Cu+ transporter [K17686; EC 7.2.2.8]
- SLC11A2 (101445869): natural resistance-associated macrophage protein 2 isoform X2 [K21398]
- HMOX2 (101423382): heme oxygenase 2 [K21418; EC 1.14.14.18]
